Organism: Wallemia mellicola CBS 633.66. Proteins placed by automatic annotation (unreviewed entries).

Member: tRNA carboxymethyluridine synthase (EC 2.3.1.311). Genes: WALSEDRAFT_61352 (I4Y704)
  uridine(34) in tRNA + acetyl-CoA + S-adenosyl-L-methionine + H2O = 5-(carboxymethyl)uridine(34) in tRNA + 5'-deoxyadenosine + L-methionine + CoA + 2 H(+) [RHEA:61020]
Other members. Genes: NCS2 (WALSEDRAFT_61550, I4Y5P9), WALSEDRAFT_48504 (I4Y758), WALSEDRAFT_69707 (I4Y9B1), WALSEDRAFT_69501 (I4YA32), NCS6 (WALSEDRAFT_60671, I4YAJ8), WALSEDRAFT_38904 (I4YB02), URM1 (WALSEDRAFT_62545, I4YGS6), WALSEDRAFT_59232 (I4YHQ4)

Pathway: 5-methoxycarbonylmethyl-2-thiouridine-tRNA biosynthesis (trna modification) in Wallemia mellicola CBS 633.66.
